L-valine degradation in Streptomyces niveus

Class: Amino-acid degradation. Proteins placed by automatic annotation (unreviewed entries).

Member: valine dehydrogenase (NAD(+)) (EC 1.4.1.23). Genes: BBN63_17965 (A0A1U9R514)
  L-valine + NAD(+) + H2O = 3-methyl-2-oxobutanoate + NH4(+) + NADH + H(+) [RHEA:30763]
